Target: Hesx1
Organism: Mus musculus (translated from human by orthology)
Evidence: text mining, prediction, high-throughput screens or automatic expansion of pathway diagrams; not curated as such by hand
Identifier: Q61658
Protein name: Homeobox expressed in ES cells 1

Text-mined or predicted regulation:
1. Hesx1 (Homeobox expressed in ES cells 1) induces transcription of Hesx1 [ExTRI; PMID 17445765]
2. Ncor1 induces transcription of Hesx1 [ExTRI; PMID 9702189]
3. Pou1f1 (Pituitary-specific positive transcription factor 1) induces transcription of Hesx1 [ExTRI; PMID 17445765]
4. Prop1 (Homeobox protein prophet of Pit-1) induces transcription of Hesx1 [ExTRI; PMID 17445765]
5. Transcription factors without a cited paper, each regulates transcription of Hesx1: Cebpa, E2f1 [PAZAR, DoRothEA confidence D]; E2f2 [RegNetwork, TRED, DoRothEA confidence D]